# Purine metabolism - Thermoanaerobacter mathranii
KEGG pathway tmt00230
Organism: Thermoanaerobacter mathranii (Prokaryotes > Bacteria > Clostridia > Thermoanaerobacter)
The steps and any description are KEGG's general ones. This genome's genes are matched to them by orthology.
Class: Metabolism > Nucleotide metabolism

[Guanine ribonucleotide biosynthesis, IMP => GDP,GTP (module M00050, complete in this genome)]
1. IMP => Xanthosine 5'-phosphate. IMP + NAD+ + H2O <=> Xanthosine 5'-phosphate + NADH + H+ (R01130, EC 1.1.1.205). Catalysed by IMP dehydrogenase: Tmath_0626.
2. Xanthosine 5'-phosphate => GMP. ATP + Xanthosine 5'-phosphate + Ammonia <=> AMP + Diphosphate + GMP (R01230, EC 6.3.5.2). Catalysed by GMP synthase (glutamine-hydrolysing): Tmath_0627. Alternatively: ATP + Xanthosine 5'-phosphate + L-Glutamine + H2O <=> AMP + Diphosphate + GMP + L-Glutamate (R01231, EC 6.3.5.2). Catalysed by GMP synthase (glutamine-hydrolysing): Tmath_0627.
3. GMP <=> GDP. ATP + GMP <=> ADP + GDP (R00332, EC 2.7.4.8). Catalysed by guanylate kinase: Tmath_1367.
4. GDP <=> GTP. ATP + GDP <=> ADP + GTP (R00330, EC 2.7.4.6). Catalysed by nucleoside-diphosphate kinase: Tmath_0771.

[Adenine ribonucleotide biosynthesis, IMP => ADP,ATP (module M00049, complete in this genome)]
1. IMP => N6-(1,2-Dicarboxyethyl)-AMP. GTP + IMP + L-Aspartate <=> GDP + Orthophosphate + N6-(1,2-Dicarboxyethyl)-AMP (R01135, EC 6.3.4.4). Catalysed by adenylosuccinate synthase: Tmath_2231.
2. N6-(1,2-Dicarboxyethyl)-AMP => AMP. N6-(1,2-Dicarboxyethyl)-AMP <=> Fumarate + AMP (R01083, EC 4.3.2.2). Catalysed by adenylosuccinate lyase: Tmath_1213.
3. AMP <=> ADP. ATP + AMP <=> 2 ADP (R00127, EC 2.7.4.3). Catalysed by adenylate kinase: Tmath_1913.
4. ADP <=> ATP. ATP + NDP <=> ADP + Nucleoside triphosphate (R00331, EC 2.7.4.6). Catalysed by nucleoside-diphosphate kinase: Tmath_0771.

[De novo purine biosynthesis, PRPP + glutamine => IMP (module M00048, partly present)]
1. 5-Phospho-alpha-D-ribose 1-diphosphate + L-Glutamine => 5-Phosphoribosylamine. 5-Phosphoribosylamine + Diphosphate + L-Glutamate <=> L-Glutamine + 5-Phospho-alpha-D-ribose 1-diphosphate + H2O (R01072, EC 2.4.2.14). Catalysed by amidophosphoribosyltransferase: Tmath_0634.
2. 5-Phosphoribosylamine => 5'-Phosphoribosylglycinamide. ATP + 5-Phosphoribosylamine + Glycine <=> ADP + Orthophosphate + 5'-Phosphoribosylglycinamide (R04144, EC 6.3.4.13). Catalysed by phosphoribosylamine---glycine ligase: Tmath_0638.
3. 5'-Phosphoribosylglycinamide => 5'-Phosphoribosyl-N-formylglycinamide. 10-Formyltetrahydrofolate + 5'-Phosphoribosylglycinamide <=> Tetrahydrofolate + 5'-Phosphoribosyl-N-formylglycinamide (R04325, EC 2.1.2.2). Catalysed by phosphoribosylglycinamide formyltransferase 1: Tmath_0636.
4. 5'-Phosphoribosyl-N-formylglycinamide => 2-(Formamido)-N1-(5'-phosphoribosyl)acetamidine. ATP + 5'-Phosphoribosyl-N-formylglycinamide + L-Glutamine + H2O <=> ADP + Orthophosphate + 2-(Formamido)-N1-(5'-phosphoribosyl)acetamidine + L-Glutamate (R04463, EC 6.3.5.3). Catalysed by phosphoribosylformylglycinamidine synthase subunit PurS: Tmath_0631; phosphoribosylformylglycinamidine synthase subunit PurQ / glutaminase: Tmath_0632; phosphoribosylformylglycinamidine synthase subunit PurL: Tmath_0633.
5. 2-(Formamido)-N1-(5'-phosphoribosyl)acetamidine => Aminoimidazole ribotide. ATP + 2-(Formamido)-N1-(5'-phosphoribosyl)acetamidine <=> ADP + Orthophosphate + Aminoimidazole ribotide (R04208, EC 6.3.3.1). Catalysed by phosphoribosylformylglycinamidine cyclo-ligase: Tmath_0635.
6. Aminoimidazole ribotide => 5-Carboxyamino-1-(5-phospho-D-ribosyl)imidazole. Reaction R07404. No gene is listed for this step.
7. 5-Carboxyamino-1-(5-phospho-D-ribosyl)imidazole <=> 1-(5-Phospho-D-ribosyl)-5-amino-4-imidazolecarboxylate (R07405, EC 5.4.99.18). Catalysed by 5-(carboxyamino)imidazole ribonucleotide mutase: Tmath_0629.
8. 1-(5-Phospho-D-ribosyl)-5-amino-4-imidazolecarboxylate <=> 1-(5'-Phosphoribosyl)-5-amino-4-(N-succinocarboxamide)-imidazole. ATP + 1-(5-Phospho-D-ribosyl)-5-amino-4-imidazolecarboxylate + L-Aspartate <=> ADP + Orthophosphate + 1-(5'-Phosphoribosyl)-5-amino-4-(N-succinocarboxamide)-imidazole (R04591, EC 6.3.2.6). Catalysed by phosphoribosylaminoimidazole-succinocarboxamide synthase: Tmath_0630.
9. 1-(5'-Phosphoribosyl)-5-amino-4-(N-succinocarboxamide)-imidazole <=> 1-(5'-Phosphoribosyl)-5-amino-4-imidazolecarboxamide. 1-(5'-Phosphoribosyl)-5-amino-4-(N-succinocarboxamide)-imidazole <=> Fumarate + 1-(5'-Phosphoribosyl)-5-amino-4-imidazolecarboxamide (R04559, EC 4.3.2.2). Catalysed by adenylosuccinate lyase: Tmath_1213.
10. 1-(5'-Phosphoribosyl)-5-amino-4-imidazolecarboxamide => 1-(5'-Phosphoribosyl)-5-formamido-4-imidazolecarboxamide. 10-Formyltetrahydrofolate + 1-(5'-Phosphoribosyl)-5-amino-4-imidazolecarboxamide <=> Tetrahydrofolate + 1-(5'-Phosphoribosyl)-5-formamido-4-imidazolecarboxamide (R04560, EC 2.1.2.3). Catalysed by phosphoribosylaminoimidazolecarboxamide formyltransferase / IMP cyclohydrolase: Tmath_0637.
11. 1-(5'-Phosphoribosyl)-5-formamido-4-imidazolecarboxamide <=> IMP. IMP + H2O <=> 1-(5'-Phosphoribosyl)-5-formamido-4-imidazolecarboxamide (R01127, EC 3.5.4.10). Catalysed by phosphoribosylaminoimidazolecarboxamide formyltransferase / IMP cyclohydrolase: Tmath_0637.

[Deoxyribonucleotide biosynthesis, ADP/GDP/CDP/UDP => dATP/dGTP/dCTP/dUTP (module M00053, partly present)]
1. ADP => dADP. dADP + Thioredoxin disulfide + H2O <=> Thioredoxin + ADP (R02017, EC 1.17.4.1). Catalysed by ribonucleoside-diphosphate reductase alpha chain: Tmath_1966.
2. dADP <=> dATP. ATP + dADP <=> ADP + dATP (R01137, EC 2.7.4.6). Catalysed by nucleoside-diphosphate kinase: Tmath_0771.
3. New starting compound: GDP => dGDP. dGDP + Thioredoxin disulfide + H2O <=> GDP + Thioredoxin (R02019, EC 1.17.4.1). Catalysed by ribonucleoside-diphosphate reductase alpha chain: Tmath_1966.
4. dGDP <=> dGTP. ATP + dGDP <=> ADP + dGTP (R01857, EC 2.7.4.6). Catalysed by nucleoside-diphosphate kinase: Tmath_0771.
5. New starting compound: CDP => dCDP. dCDP + Thioredoxin disulfide + H2O <=> Thioredoxin + CDP (R02024, EC 1.17.4.1). Catalysed by ribonucleoside-diphosphate reductase alpha chain: Tmath_1966.
6. dCDP => dCTP. ATP + dCDP <=> ADP + dCTP (R02326, EC 2.7.4.6). Catalysed by nucleoside-diphosphate kinase: Tmath_0771.
7. New starting compound: UDP => dUDP. dUDP + Thioredoxin disulfide + H2O <=> Thioredoxin + UDP (R02018, EC 1.17.4.1). Catalysed by ribonucleoside-diphosphate reductase alpha chain: Tmath_1966.
8. dUDP => dUTP. ATP + dUDP <=> ADP + dUTP (R02331, EC 2.7.4.6). Catalysed by nucleoside-diphosphate kinase: Tmath_0771.

[Adenine ribonucleotide degradation, AMP => Urate (module M00958, partly present)]
1. AMP => IMP. Reaction R00181. No gene is listed for this step.
2. IMP => Inosine. IMP + H2O <=> Inosine + Orthophosphate (R01126, EC 3.1.3.5). Catalysed by 5'/3'-nucleotidase: Tmath_1189; 2',3'-cyclic-nucleotide 2'-phosphodiesterase / 3'-nucleotidase / 5'-nucleotidase: Tmath_0379.
3. From the substrate of step 1: AMP => Adenosine. AMP + H2O <=> Adenosine + Orthophosphate (R00183, EC 3.1.3.5). Catalysed by 5'/3'-nucleotidase: Tmath_1189; 2',3'-cyclic-nucleotide 2'-phosphodiesterase / 3'-nucleotidase / 5'-nucleotidase: Tmath_0379.
4. Adenosine => Inosine. Adenosine + H2O <=> Inosine + Ammonia (R01560, EC 3.5.4.4). Catalysed by purine-nucleoside/S-methyl-5'-thioadenosine phosphorylase / adenosine deaminase: Tmath_0207.
5. Inosine <=> Hypoxanthine. Inosine + Orthophosphate <=> Hypoxanthine + alpha-D-Ribose 1-phosphate (R01863, EC 2.4.2.1). Catalysed by purine-nucleoside phosphorylase: Tmath_1551; purine-nucleoside/S-methyl-5'-thioadenosine phosphorylase / adenosine deaminase: Tmath_0207.
6. Hypoxanthine => Xanthine. Reaction R01768 or R01769. No gene is listed for this step.
7. Xanthine => Urate. Reaction R02103 or R02107. No gene is listed for this step.

[Guanine ribonucleotide degradation, GMP => Urate (module M00959, partly present)]
1. GMP => Guanosine. GMP + H2O <=> Guanosine + Orthophosphate (R01227, EC 3.1.3.5). Catalysed by 5'/3'-nucleotidase: Tmath_1189; 2',3'-cyclic-nucleotide 2'-phosphodiesterase / 3'-nucleotidase / 5'-nucleotidase: Tmath_0379.
2. Guanosine <=> Guanine. Guanosine + Orthophosphate <=> Guanine + alpha-D-Ribose 1-phosphate (R02147, EC 2.4.2.1). Catalysed by purine-nucleoside phosphorylase: Tmath_1551; purine-nucleoside/S-methyl-5'-thioadenosine phosphorylase / adenosine deaminase: Tmath_0207.
3. Guanine => Xanthine. Reaction R01676. No gene is listed for this step.
4. Xanthine => Urate. Reaction R02103 or R02107. No gene is listed for this step.

[Further reactions]
D-Ribose 5-phosphate => 5-Phospho-alpha-D-ribose 1-diphosphate. ATP + D-Ribose 5-phosphate <=> AMP + 5-Phospho-alpha-D-ribose 1-diphosphate (R01049, EC 2.7.6.1). Catalysed by ribose-phosphate pyrophosphokinase: Tmath_2145.
1-(5'-Phosphoribosyl)-5-amino-4-imidazolecarboxamide <=> 5-Amino-4-imidazolecarboxyamide. 1-(5'-Phosphoribosyl)-5-amino-4-imidazolecarboxamide + Diphosphate <=> 5-Amino-4-imidazolecarboxyamide + 5-Phospho-alpha-D-ribose 1-diphosphate (R04378, EC 2.4.2.7). Catalysed by adenine phosphoribosyltransferase: Tmath_1077.
Hypoxanthine => IMP. IMP + Diphosphate <=> Hypoxanthine + 5-Phospho-alpha-D-ribose 1-diphosphate (R01132, EC 2.4.2.8). Catalysed by hypoxanthine phosphoribosyltransferase: Tmath_2015.
Adenine <=> Deoxyadenosine. Deoxyadenosine + Orthophosphate <=> Adenine + 2-Deoxy-D-ribose 1-phosphate (R02557, EC 2.4.2.1). Catalysed by purine-nucleoside phosphorylase: Tmath_1551.
dAMP <=> dADP. ATP + dAMP <=> ADP + dADP (R01547, EC 2.7.4.3). Catalysed by adenylate kinase: Tmath_1913.
dAMP <=> Deoxyadenosine. dAMP + H2O <=> Deoxyadenosine + Orthophosphate (R02088, EC 3.1.3.5). Catalysed by 5'/3'-nucleotidase: Tmath_1189; 2',3'-cyclic-nucleotide 2'-phosphodiesterase / 3'-nucleotidase / 5'-nucleotidase: Tmath_0379.
Deoxyinosine <=> Hypoxanthine. Deoxyinosine + Orthophosphate <=> Hypoxanthine + 2-Deoxy-D-ribose 1-phosphate (R02748, EC 2.4.2.1). Catalysed by purine-nucleoside phosphorylase: Tmath_1551.
AMP <=> Adenine. AMP + Diphosphate <=> Adenine + 5-Phospho-alpha-D-ribose 1-diphosphate (R00190, EC 2.4.2.7). Catalysed by adenine phosphoribosyltransferase: Tmath_1077.
Adenosine <=> Adenine. Adenosine + Orthophosphate <=> Adenine + alpha-D-Ribose 1-phosphate (R01561, EC 2.4.2.1). Catalysed by purine-nucleoside phosphorylase: Tmath_1551; purine-nucleoside/S-methyl-5'-thioadenosine phosphorylase / adenosine deaminase: Tmath_0207.
Xanthine => Xanthosine 5'-phosphate. Xanthosine 5'-phosphate + Diphosphate <=> Xanthine + 5-Phospho-alpha-D-ribose 1-diphosphate (R02142, EC 2.4.2.8). Catalysed by hypoxanthine phosphoribosyltransferase: Tmath_2015.
Xanthosine 5'-phosphate => Xanthosine. Xanthosine 5'-phosphate + H2O <=> Xanthosine + Orthophosphate (R02719, EC 3.1.3.5). Catalysed by 5'/3'-nucleotidase: Tmath_1189; 2',3'-cyclic-nucleotide 2'-phosphodiesterase / 3'-nucleotidase / 5'-nucleotidase: Tmath_0379.
Xanthosine <=> Xanthine. Xanthosine + Orthophosphate <=> Xanthine + alpha-D-Ribose 1-phosphate (R02297, EC 2.4.2.1). Catalysed by purine-nucleoside phosphorylase: Tmath_1551.
(S)-Allantoin <=> (R)(-)-Allantoin (R03925, EC 5.1.99.3). Catalysed by allantoin racemase: Tmath_0132.
Carbamoyl phosphate => HCO3- + Ammonia. ATP + Ammonia + HCO3- <=> ADP + Carbamoyl phosphate + H2O (R00150, EC 2.7.2.2). Catalysed by carbamate kinase: Tmath_0596.
P1,P4-Bis(5'-adenosyl)tetraphosphate => ADP. P1,P4-Bis(5'-adenosyl)tetraphosphate + H2O <=> 2 ADP (R00125, EC 3.6.1.41). Catalysed by bis(5'-nucleosyl)-tetraphosphatase (symmetrical): Tmath_0899.
ATP => dATP. ATP + Formate <=> dATP + CO2 + H2O (R11634, EC 1.1.98.6). Catalysed by ribonucleoside-triphosphate reductase (formate): Tmath_1651.
Guanine => GMP. GMP + Diphosphate <=> Guanine + 5-Phospho-alpha-D-ribose 1-diphosphate (R01229, EC 2.4.2.8). Catalysed by hypoxanthine phosphoribosyltransferase: Tmath_2015.
dGTP => dGMP. dGTP + H2O <=> dGMP + Diphosphate (R01855, EC 3.6.1.-). Catalysed by XTP/dITP diphosphohydrolase: Tmath_0657.
dGMP <=> Deoxyguanosine. dGMP + H2O <=> Deoxyguanosine + Orthophosphate (R01968, EC 3.1.3.5). Catalysed by 5'/3'-nucleotidase: Tmath_1189; 2',3'-cyclic-nucleotide 2'-phosphodiesterase / 3'-nucleotidase / 5'-nucleotidase: Tmath_0379.
dGMP <=> dGDP. ATP + dGMP <=> ADP + dGDP (R02090, EC 2.7.4.8). Catalysed by guanylate kinase: Tmath_1367.
N6-Succino-2-amino-2'-deoxyadenylate => dZMP. N6-Succino-2-amino-2'-deoxyadenylate <=> dZMP + Fumarate (R12851, EC 4.3.2.2). Catalysed by adenylosuccinate lyase: Tmath_1213.
dZMP => dZDP. dZMP + ATP <=> dZDP + ADP (R12852, EC 2.7.4.8). Catalysed by guanylate kinase: Tmath_1367.
dZDP => dZTP. dZDP + ATP <=> dZTP + ADP (R12853, EC 2.7.4.6). Catalysed by nucleoside-diphosphate kinase: Tmath_0771.
Deoxyguanosine <=> Guanine. Deoxyguanosine + Orthophosphate <=> Guanine + 2-Deoxy-D-ribose 1-phosphate (R01969, EC 2.4.2.1). Catalysed by purine-nucleoside phosphorylase: Tmath_1551.
dGTP => Deoxyguanosine. dGTP + H2O <=> Deoxyguanosine + Triphosphate (R01856, EC 3.1.5.1). Catalysed by dGTPase: Tmath_1556.
GTP => Guanosine 3'-diphosphate 5'-triphosphate. ATP + GTP <=> AMP + Guanosine 3'-diphosphate 5'-triphosphate (R00429, EC 2.7.6.5). Catalysed by GTP diphosphokinase / guanosine-3',5'-bis(diphosphate) 3'-diphosphatase: Tmath_1078.
Guanosine 3'-diphosphate 5'-triphosphate <=> Guanosine 3',5'-bis(diphosphate). Guanosine 3'-diphosphate 5'-triphosphate + H2O <=> Guanosine 3',5'-bis(diphosphate) + Orthophosphate (R03409, EC 3.6.1.11, 3.6.1.40). Catalysed by exopolyphosphatase / guanosine-5'-triphosphate,3'-diphosphate pyrophosphatase: Tmath_2049.
Guanosine 3',5'-bis(diphosphate) <=> GDP. Guanosine 3',5'-bis(diphosphate) + H2O <=> GDP + Diphosphate (R00336, EC 3.1.7.2). Catalysed by GTP diphosphokinase / guanosine-3',5'-bis(diphosphate) 3'-diphosphatase: Tmath_1078.
GTP => dGTP. GTP + Formate <=> dGTP + CO2 + H2O (R11633, EC 1.1.98.6). Catalysed by ribonucleoside-triphosphate reductase (formate): Tmath_1651.
IDP <=> ITP. ATP + IDP <=> ADP + ITP (R00722, EC 2.7.4.6). Catalysed by nucleoside-diphosphate kinase: Tmath_0771.
ITP => IMP. ITP + H2O <=> IMP + Diphosphate (R00720, EC 3.6.1.66). Catalysed by XTP/dITP diphosphohydrolase: Tmath_0657.
ADP-ribose => D-Ribose 5-phosphate. ADP-ribose + H2O <=> AMP + D-Ribose 5-phosphate (R01054, EC 3.6.1.13, 3.6.1.-). Catalysed by ADP-ribose diphosphatase: Tmath_1160.
alpha-D-Ribose 1-phosphate <=> D-Ribose 5-phosphate (R01057, EC 5.4.2.2, 5.4.2.7). Catalysed by phosphopentomutase: Tmath_0520; phosphomannomutase / phosphoglucomutase: Tmath_0765.
XTP => Xanthosine 5'-phosphate. XTP + H2O <=> Xanthosine 5'-phosphate + Diphosphate (R02720, EC 3.6.1.66). Catalysed by XTP/dITP diphosphohydrolase: Tmath_0657.
dIDP <=> dITP. ATP + dIDP <=> ADP + dITP (R03530, EC 2.7.4.6). Catalysed by nucleoside-diphosphate kinase: Tmath_0771.
dITP => 2'-Deoxyinosine 5'-phosphate. dITP + H2O <=> 2'-Deoxyinosine 5'-phosphate + Diphosphate (R03531, EC 3.6.1.66). Catalysed by XTP/dITP diphosphohydrolase: Tmath_0657.
2',3'-Cyclic AMP => 3'-AMP. 2',3'-Cyclic AMP + H2O <=> 3'-AMP (R03537, EC 3.1.4.16). Catalysed by 2',3'-cyclic-nucleotide 2'-phosphodiesterase / 3'-nucleotidase / 5'-nucleotidase: Tmath_0379; 2',3'-cyclic-nucleotide 2'-phosphodiesterase: Tmath_1217.
3'-AMP => Adenosine. 3'-AMP + H2O <=> Adenosine + Orthophosphate (R01562, EC 3.1.3.6). Catalysed by 5'/3'-nucleotidase: Tmath_1189; 2',3'-cyclic-nucleotide 2'-phosphodiesterase / 3'-nucleotidase / 5'-nucleotidase: Tmath_0379.
2',3'-Cyclic GMP => Guanosine 3'-phosphate. 2',3'-Cyclic GMP + H2O <=> Guanosine 3'-phosphate (R05135, EC 3.1.4.16). Catalysed by 2',3'-cyclic-nucleotide 2'-phosphodiesterase / 3'-nucleotidase / 5'-nucleotidase: Tmath_0379; 2',3'-cyclic-nucleotide 2'-phosphodiesterase: Tmath_1217.
Guanosine 3'-phosphate => Guanosine. Guanosine 3'-phosphate + H2O <=> Guanosine + Orthophosphate (R02148, EC 3.1.3.6). Catalysed by 5'/3'-nucleotidase: Tmath_1189; 2',3'-cyclic-nucleotide 2'-phosphodiesterase / 3'-nucleotidase / 5'-nucleotidase: Tmath_0379.

[Compounds on the reference map, across all species]
ATP; ADP; CO2; Ammonia; AMP; GDP; Glycine; DNA; GTP; RNA; Glyoxylate; 3'-Phosphoadenylyl sulfate; Adenosine 3',5'-bisphosphate; Sulfate; L-Glutamine; ITP; Urea; IDP; D-Ribose 5-phosphate; 5-Phospho-alpha-D-ribose 1-diphosphate; IMP; dATP; GMP; Adenine; Carbamoyl phosphate; dADP; Oxalate; Adenosine; Adenylyl sulfate; Guanine; Hypoxanthine; dGTP; HCO3-; Inosine; ADP-ribose; Deoxyguanosine; dAMP; dGDP; dGMP; Urate; Xanthine; Guanosine; Allantoate; Deoxyadenosine; 3',5'-Cyclic AMP; (S)-Ureidoglycolate; alpha-D-Ribose 1-phosphate; Xanthosine 5'-phosphate; XTP; Oxalureate; 3',5'-Cyclic GMP; Guanosine 3',5'-bis(diphosphate); P1,P4-Bis(5'-adenosyl)tetraphosphate; P1,P4-Bis(5'-guanosyl) tetraphosphate; dIDP; dITP; 3'-AMP; Oxamate; Xanthosine; (S)-Ureidoglycine; (R)(-)-Allantoin; (S)-Allantoin; 2',3'-Cyclic AMP; N-Formiminoglycine; 5-Phosphoribosylamine; Aminoimidazole ribotide; Adenosine tetraphosphate; Inosine 5'-tetraphosphate; N6-(1,2-Dicarboxyethyl)-AMP; 5'-Phosphoribosylglycinamide; 5-Amino-4-imidazolecarboxyamide; 5'-Phosphoribosyl-N-formylglycinamide; P1,P4-Bis(5'-xanthosyl) tetraphosphate; Guanosine 3'-diphosphate 5'-triphosphate; 2-(Formamido)-N1-(5'-phosphoribosyl)acetamidine; 1-(5'-Phosphoribosyl)-5-amino-4-imidazolecarboxamide; 1-(5'-Phosphoribosyl)-5-formamido-4-imidazolecarboxamide; 1-(5-Phospho-D-ribosyl)-5-amino-4-imidazolecarboxylate; 1-(5'-Phosphoribosyl)-5-amino-4-(N-succinocarboxamide)-imidazole; 5-Aminoimidazole; Deoxyinosine; Urate-3-ribonucleoside; 5-Ureido-4-imidazole carboxylate; 5-Amino-4-imidazole carboxylate; Acetyl adenylate; Guanosine 3'-phosphate; 2',3'-Cyclic GMP; Imidazolone; 2'-Deoxyinosine 5'-phosphate; P1,P3-Bis(5'-adenosyl) triphosphate; 5'-Benzoylphosphoadenosine; 5'-Butyrylphosphoinosine; 5-Hydroxyisourate; 5-Hydroxy-2-oxo-4-ureido-2,5-dihydro-1H-imidazole-5-carboxylate; 5-Carboxyamino-1-(5-phospho-D-ribosyl)imidazole; N6-Succino-2-amino-2'-deoxyadenylate; dZMP; dZDP; dZTP; 8-Hydroxyadenine; 2,8-Dihydroxyadenine

[Modules complete in this genome]
Adenine ribonucleotide biosynthesis, IMP => ADP,ATP (M00049)
Guanine ribonucleotide biosynthesis, IMP => GDP,GTP (M00050)
PRPP biosynthesis, ribose-5P => PRPP (M00005)

[Related pathways]
Pentose phosphate pathway; Arginine biosynthesis; Alanine, aspartate and glutamate metabolism; Glycine, serine and threonine metabolism; Histidine metabolism; Glyoxylate and dicarboxylate metabolism; Thiamine metabolism; Riboflavin metabolism; Folate biosynthesis
